Pathway: Two-component system - Roseibium aggregatum
KEGG pathway ragg02020
Organism: Roseibium aggregatum (Prokaryotes > Bacteria > Alphaproteobacteria > Roseibium)
Projected from a reference pathway through KEGG orthologs, so not all of it need apply to this organism.
Class: Environmental Information Processing > Signal transduction

Interactions and regulation (reference wiring, genes placed by orthology)
- Orthophosphate is linked to QUB73_22345 [phoR] (relation type not given).
- QUB73_22345 [phoR] activates phoB by phosphorylation.
- phoB induces expression of QUB73_06330 [ALP].
- Potassium cation is linked to QUB73_08420 [envZ] (relation type not given).
- QUB73_08420 [envZ] activates QUB73_08425 [ompR] by phosphorylation.
- QUB73_07070 [tctE] activates QUB73_07065 [tctD] by phosphorylation.
- QUB73_07065 [tctD] induces expression of QUB73_07050 [tctA] group (QUB73_07050 [tctA], QUB73_07730 [tctA], QUB73_21695 [tctA], QUB73_30390 [tctA]), QUB73_05030 [tctB] group (QUB73_05030 [tctB], QUB73_07055 [tctB], QUB73_21700 [tctB], QUB73_28145 [tctB]) and QUB73_07060 [tctC] group (QUB73_07060 [tctC], QUB73_21705 [tctC], QUB73_28150 [tctC], QUB73_30380 [tctC]).
- QUB73_01410 [glnD] activates QUB73_14325 [glnB].
- QUB73_14325 [glnB] activates QUB73_15185 [glnL].
- QUB73_15185 [glnL] activates ntrC by phosphorylation.
- ntrC induces expression of glnA group (glnA, QUB73_06845 [glnA], QUB73_24165 [glnA], QUB73_24175 [glnA]).
- Nitrogen is linked to QUB73_15185 [glnL] and QUB73_15195 [ntrY] (relation type not given).
- QUB73_15195 [ntrY] activates QUB73_15200 [ntrX] by phosphorylation.
- QUB73_07800 [pgtC] activates QUB73_07795 [pgtB].
- QUB73_07795 [pgtB] activates QUB73_07790 [pgtA] by phosphorylation.
- Succinate/(S)-Malate/L-Aspartate is linked to QUB73_01125 [dctB]/QUB73_23875 [dctB] (relation type not given).
- QUB73_01125 [dctB]/QUB73_23875 [dctB] activates QUB73_01120 [dctD]/QUB73_23870 [dctD] by phosphorylation.
- QUB73_25820 [chvG] activates QUB73_25825 [chvI] by phosphorylation.
- The complex of QUB73_05985 [cheA] + QUB73_01535 [mcp] group (QUB73_01535 [mcp], QUB73_02275 [mcp], QUB73_03070 [mcp], QUB73_03515 [mcp], QUB73_03700 [mcp], QUB73_03830 [mcp], QUB73_03840 [mcp], QUB73_04345 [mcp], QUB73_05840 [mcp], QUB73_06365 [mcp], QUB73_07770 [mcp], QUB73_08170 [mcp], QUB73_08845 [mcp], QUB73_09610 [mcp], QUB73_09705 [mcp], QUB73_10315 [mcp], QUB73_10555 [mcp], QUB73_13555 [mcp], QUB73_13720 [mcp], QUB73_14665 [mcp], QUB73_15275 [mcp], QUB73_16330 [mcp], QUB73_17530 [mcp], QUB73_18360 [mcp], QUB73_20460 [mcp], QUB73_22195 [mcp], QUB73_24255 [mcp], QUB73_24960 [mcp], QUB73_25120 [mcp], QUB73_27965 [mcp]) + QUB73_05990 [cheW] activates QUB73_05995 [cheY]/QUB73_23535 [cheY] and QUB73_06000 [cheB] by phosphorylation.
- QUB73_06000 [cheB] inhibits QUB73_01535 [mcp] group by demethylation.
- QUB73_06005 [cheR] activates QUB73_01535 [mcp] group by methylation.
- QUB73_12380 [divJ] activates QUB73_17615 [divK] by phosphorylation.
- QUB73_17615 [divK] activates QUB73_17210 [pleC]/QUB73_20000 [pleC].
- QUB73_17615 [divK] indirectly inhibits QUB73_10940 [cckA].
- QUB73_10940 [cckA] activates QUB73_05980 [chpT] by phosphorylation.
- QUB73_05980 [chpT] inhibits QUB73_05505 [cpdR] by phosphorylation.
- QUB73_05980 [chpT] activates QUB73_06020 [ctrA] by phosphorylation.
- Oxygen is linked to QUB73_22010 [fixL] (relation type not given).
- QUB73_10020 [rpfG] acts indirectly on rpoN.
- QUB73_01520 [regB] activates QUB73_01525 [regA] by phosphorylation.
- QUB73_01525 [regA] induces expression of QUB73_06950 [CYC] group (QUB73_06950 [CYC], QUB73_23775 [CYC], QUB73_26200 [CYC], QUB73_29245 [CYC]), petA, QUB73_08195 [CYTB], QUB73_08200 [CYC1], ccoN, ccoO, QUB73_21945 [ccoQ], ccoP, QUB73_17340 [cydA], cydB and cydX.

Genes
- QUB73_22345: ATP-binding protein [K07636; EC 2.7.13.3]
- phoB (QUB73_22310): (GenBank) phosphate regulon transcriptional regulator PhoB [K07657]
- QUB73_06330: alkaline phosphatase [K01077; EC 3.1.3.1]
- QUB73_03655: alkaline phosphatase [K01113; EC 3.1.3.1]
- [EC:3.1.3.1]
- QUB73_00660: substrate-binding domain-containing protein [K02040]
- QUB73_22335: substrate-binding domain-containing protein [K02040]
- QUB73_22340: substrate-binding domain-containing protein [K02040]
- QUB73_08420: ATP-binding protein [K07638; EC 2.7.13.3]
- QUB73_08425: response regulator transcription factor [K07659]
- QUB73_09975: DegQ family serine endoprotease [K04771; EC 3.4.21.107]
- QUB73_20025: Do family serine endopeptidase [K04771; EC 3.4.21.107]
- QUB73_11965: HAMP domain-containing histidine kinase [K07641; EC 2.7.13.3]
- QUB73_30500: copper-binding protein [K07810]
- QUB73_30510: efflux RND transporter periplasmic adaptor subunit [K07798]
- QUB73_30505: CusA/CzcA family heavy metal efflux RND transporter [K07787]
- QUB73_14780: flagellin [K02406]
- QUB73_05420: MotA/TolQ/ExbB proton channel family protein [K02556]
- motA (QUB73_14920): (GenBank) flagellar motor stator protein MotA [K02556]
- QUB73_07805: response regulator transcription factor [K07772]
- QUB73_07070: sensor histidine kinase N-terminal domain-containing protein [K07649; EC 2.7.13.3]
- QUB73_07065: response regulator transcription factor [K07774]
- QUB73_07050: tripartite tricarboxylate transporter permease [K07793]
- QUB73_07730: tripartite tricarboxylate transporter permease [K07793]
- QUB73_21695: tripartite tricarboxylate transporter permease [K07793]
- QUB73_30390: tripartite tricarboxylate transporter permease [K07793]
- QUB73_05030: tripartite tricarboxylate transporter TctB family protein [K07794]
- QUB73_07055: tripartite tricarboxylate transporter TctB family protein [K07794]
- QUB73_21700: tripartite tricarboxylate transporter TctB family protein [K07794]
- QUB73_28145: tripartite tricarboxylate transporter TctB family protein [K07794]
- QUB73_07060: tripartite tricarboxylate transporter substrate-binding protein [K07795]
- QUB73_21705: tripartite tricarboxylate transporter substrate binding protein [K07795]
- QUB73_28150: tripartite tricarboxylate transporter substrate binding protein [K07795]
- QUB73_30380: tripartite tricarboxylate transporter substrate binding protein [K07795]
- QUB73_18580: COX15/CtaA family protein [K02259; EC 1.17.99.9]
- dnaA (QUB73_00005): (GenBank) chromosomal replication initiator protein DnaA [K02313]
- dnaA (QUB73_22640): (GenBank) chromosomal replication initiator protein DnaA [K02313]
- QUB73_25820: sensor histidine kinase [K14980; EC 2.7.13.3]
- QUB73_25825: response regulator transcription factor [K14981]
- QUB73_02195: CoA ester lyase [K01644; EC 4.1.3.34]
- QUB73_10980: CoA ester lyase [K01644; EC 4.1.3.34]
- QUB73_05300: response regulator transcription factor [K07684]
- QUB73_30730: fatty acid desaturase [K10255; EC 1.14.19.23, 1.14.19.45]
- QUB73_04405: Flp family type IVb pilin [K02651]
- QUB73_24760: Flp family type IVb pilin [K02651]
- cpaB (QUB73_24750): (GenBank) Flp pilus assembly protein CpaB [K02279]
- QUB73_24745: type II and III secretion system protein family protein [K02280]
- QUB73_24735: CpaE family protein [K02282]
- QUB73_24730: CpaF family protein [K02283; EC 7.4.2.8]
- QUB73_24725: type II secretion system F family protein [K12510]
- QUB73_24720: type II secretion system F family protein [K12511]
- QUB73_01410: [protein-PII] uridylyltransferase [K00990; EC 2.7.7.59]
- QUB73_14325: P-II family nitrogen regulator [K04751]
- QUB73_15185: nitrogen regulation protein NR(II) [K07708; EC 2.7.13.3]
- ntrC (QUB73_15190): (GenBank) nitrogen regulation protein NR(I) [K07712]
- QUB73_06845: glutamine synthetase family protein [K01915; EC 6.3.1.2]
- glnA (QUB73_14320): (GenBank) type I glutamate--ammonia ligase [K01915; EC 6.3.1.2]
- QUB73_24165: glutamine synthetase family protein [K01915; EC 6.3.1.2]
- QUB73_24175: glutamine synthetase family protein [K01915; EC 6.3.1.2]
- QUB73_15195: PAS domain-containing sensor histidine kinase [K13598; EC 2.7.13.3]
- QUB73_15200: sigma-54 dependent transcriptional regulator [K13599]
- QUB73_09700: 3-oxoacid CoA-transferase subunit
- QUB73_09695: 3-oxoacid CoA-transferase subunit
- QUB73_00970: thiolase family protein [K00626; EC 2.3.1.9]
- QUB73_02445: acetyl-CoA C-acetyltransferase [K00626; EC 2.3.1.9]
- QUB73_22135: acetyl-CoA C-acetyltransferase [K00626; EC 2.3.1.9]
- QUB73_24260: acetyl-CoA acetyltransferase [K00626; EC 2.3.1.9]
- QUB73_29270: acetyl-CoA C-acyltransferase [K00626; EC 2.3.1.9]
- QUB73_07800: ABC transporter substrate-binding protein [K08478]
- QUB73_07795: ATP-binding protein [K08475; EC 2.7.13.3]
- QUB73_07790: sigma-54 dependent transcriptional regulator [K08476]
- QUB73_01125: ATP-binding protein [K10125; EC 2.7.13.3]
- QUB73_23875: ATP-binding protein [K10125; EC 2.7.13.3]
- QUB73_01120: sigma-54 dependent transcriptional regulator [K10126]
- QUB73_23870: sigma-54 dependent transcriptional regulator [K10126]
- rpoN (QUB73_21455): (GenBank) RNA polymerase factor sigma-54 [K03092]
- QUB73_06005: protein-glutamate O-methyltransferase CheR [K00575; EC 2.1.1.80]
- QUB73_01535: cache domain-containing protein [K03406]
- QUB73_02275: methyl-accepting chemotaxis protein [K03406]
- QUB73_03070: methyl-accepting chemotaxis protein [K03406]
- QUB73_03515: methyl-accepting chemotaxis protein [K03406]
- QUB73_03700: methyl-accepting chemotaxis protein [K03406]
- QUB73_03830: PAS domain-containing methyl-accepting chemotaxis protein [K03406]
- QUB73_03840: methyl-accepting chemotaxis protein [K03406]
- QUB73_04345: HAMP domain-containing methyl-accepting chemotaxis protein [K03406]
- QUB73_05840: methyl-accepting chemotaxis protein [K03406]
- QUB73_06365: methyl-accepting chemotaxis protein [K03406]
- QUB73_07770: methyl-accepting chemotaxis protein [K03406]
- QUB73_08170: methyl-accepting chemotaxis protein [K03406]
- QUB73_08845: HAMP domain-containing methyl-accepting chemotaxis protein [K03406]
- QUB73_09610: methyl-accepting chemotaxis protein [K03406]
- QUB73_09705: methyl-accepting chemotaxis protein [K03406]
- QUB73_10315: methyl-accepting chemotaxis protein [K03406]
- QUB73_10555: globin-coupled sensor protein [K03406]
- QUB73_13555: methyl-accepting chemotaxis protein [K03406]
- QUB73_13720: methyl-accepting chemotaxis protein [K03406]
- QUB73_14665: methyl-accepting chemotaxis protein [K03406]
- QUB73_15275: PAS domain S-box protein [K03406]
- QUB73_16330: globin-coupled sensor protein [K03406]
- QUB73_17530: methyl-accepting chemotaxis protein [K03406]
- QUB73_18360: methyl-accepting chemotaxis protein [K03406]
- QUB73_20460: methyl-accepting chemotaxis protein [K03406]
- QUB73_22195: methyl-accepting chemotaxis protein [K03406]
- QUB73_24255: HAMP domain-containing methyl-accepting chemotaxis protein [K03406]
- QUB73_24960: methyl-accepting chemotaxis protein [K03406]
- QUB73_25120: methyl-accepting chemotaxis protein [K03406]
- QUB73_27965: methyl-accepting chemotaxis protein [K03406]
- QUB73_05990: chemotaxis protein CheW [K03408]
- QUB73_05985: chemotaxis protein CheW [K03407; EC 2.7.13.3]
- QUB73_05995: response regulator [K03413]
- QUB73_23535: response regulator [K03413]
- QUB73_06000: chemotaxis response regulator protein-glutamate methylesterase [K03412; EC 3.1.1.61, 3.5.1.44]
- QUB73_17210: HAMP domain-containing sensor histidine kinase [K07716; EC 2.7.13.3]
- QUB73_20000: ATP-binding protein [K07716; EC 2.7.13.3]
- QUB73_12380: hypothetical protein [K11357; EC 2.7.13.3]
- QUB73_17615: response regulator [K11443]
- QUB73_10940: PAS domain-containing protein [K13587; EC 2.7.13.3]
- QUB73_05980: histidine phosphotransferase family protein [K13588]
- QUB73_06020: response regulator transcription factor [K13584]
- QUB73_05505: response regulator [K13589]
- QUB73_23595: sigma-54 dependent transcriptional regulator [K10912]
- QUB73_01105: DctP family TRAP transporter solute-binding subunit [K11688]
- QUB73_01200: TRAP transporter substrate-binding protein [K11688]
- dctP (QUB73_01855): (GenBank) TRAP transporter substrate-binding protein DctP [K11688]
- dctP (QUB73_03020): (GenBank) TRAP transporter substrate-binding protein DctP [K11688]
- QUB73_04545: TRAP transporter substrate-binding protein [K11688]
- QUB73_04870: TRAP transporter substrate-binding protein [K11688]
- QUB73_05310: TRAP transporter substrate-binding protein [K11688]
- QUB73_06840: TRAP transporter substrate-binding protein [K11688]
- QUB73_06985: TRAP transporter substrate-binding protein [K11688]
- QUB73_07290: TRAP transporter substrate-binding protein [K11688]
- QUB73_07350: TRAP transporter substrate-binding protein [K11688]
- QUB73_07610: TRAP transporter substrate-binding protein [K11688]
- dctP (QUB73_09090): (GenBank) TRAP transporter substrate-binding protein DctP [K11688]
- dctP (QUB73_09135): (GenBank) TRAP transporter substrate-binding protein DctP [K11688]
- QUB73_09630: TRAP transporter substrate-binding protein [K11688]
- QUB73_10525: TRAP transporter substrate-binding protein [K11688]
- QUB73_10625: TRAP transporter substrate-binding protein [K11688]
- QUB73_11500: TRAP transporter substrate-binding protein [K11688]
- dctP (QUB73_12195): (GenBank) TRAP transporter substrate-binding protein DctP [K11688]
- QUB73_17310: TRAP transporter substrate-binding protein [K11688]
- dctP (QUB73_19120): (GenBank) TRAP transporter substrate-binding protein DctP [K11688]
- QUB73_19260: sialic acid TRAP transporter substrate-binding protein SiaP [K11688]
- QUB73_20415: TRAP transporter substrate-binding protein [K11688]
- QUB73_20850: TRAP transporter substrate-binding protein [K11688]
- QUB73_21735: C4-dicarboxylate TRAP transporter substrate-binding protein [K11688]
- dctP (QUB73_22910): (GenBank) TRAP transporter substrate-binding protein DctP [K11688]
- QUB73_23865: C4-dicarboxylate TRAP transporter substrate-binding protein [K11688]
- QUB73_23985: TRAP transporter substrate-binding protein [K11688]
- QUB73_25715: DctP family TRAP transporter solute-binding subunit [K11688]
- dctP (QUB73_28050): (GenBank) TRAP transporter substrate-binding protein DctP [K11688]
- QUB73_28275: TRAP transporter substrate-binding protein [K11688]
- QUB73_28380: TRAP transporter substrate-binding protein [K11688]
- QUB73_28415: TRAP transporter substrate-binding protein [K11688]
- QUB73_28740: TRAP transporter substrate-binding protein [K11688]
- QUB73_29665: TRAP transporter substrate-binding protein [K11688]
- QUB73_30095: TRAP transporter substrate-binding protein [K11688]
- QUB73_30220: TRAP transporter substrate-binding protein [K11688]
- QUB73_01100: TRAP transporter small permease [K11689]
- QUB73_01860: TRAP transporter small permease [K11689]
- QUB73_03015: TRAP transporter small permease subunit [K11689]
- QUB73_04540: TRAP transporter small permease [K11689]
- QUB73_04865: TRAP transporter small permease [K11689]
- QUB73_05315: TRAP transporter small permease subunit [K11689]
- QUB73_06830: TRAP transporter small permease subunit [K11689]
- QUB73_06980: TRAP transporter small permease subunit [K11689]
- QUB73_07295: TRAP transporter small permease [K11689]
- QUB73_07355: TRAP transporter small permease subunit [K11689]
- QUB73_07605: TRAP transporter small permease [K11689]
- QUB73_09095: TRAP transporter small permease [K11689]
- QUB73_09635: TRAP transporter small permease [K11689]
- QUB73_10620: TRAP transporter small permease [K11689]
- QUB73_11505: TRAP transporter small permease subunit [K11689]
- QUB73_17320: TRAP transporter small permease subunit [K11689]
- QUB73_19110: TRAP transporter small permease [K11689]
- QUB73_19265: TRAP transporter small permease [K11689]
- QUB73_20420: TRAP transporter small permease [K11689]
- QUB73_20855: TRAP transporter small permease [K11689]
- QUB73_21730: TRAP transporter small permease [K11689]
- QUB73_22905: TRAP transporter small permease [K11689]
- QUB73_23860: TRAP transporter small permease [K11689]
- QUB73_23990: TRAP transporter small permease subunit [K11689]
- QUB73_25725: TRAP transporter small permease subunit [K11689]
- QUB73_28045: TRAP transporter small permease [K11689]
- QUB73_28270: TRAP transporter small permease [K11689]
- QUB73_28375: TRAP transporter small permease [K11689]
- QUB73_28410: TRAP transporter small permease [K11689]
- QUB73_28745: TRAP transporter small permease subunit [K11689]
- QUB73_29660: TRAP transporter small permease subunit [K11689]
- QUB73_30100: TRAP transporter small permease [K11689]
- QUB73_30215: TRAP transporter small permease subunit [K11689]
- QUB73_01095: TRAP transporter large permease [K11690]
- QUB73_01865: TRAP transporter large permease [K11690]
- QUB73_03010: TRAP transporter large permease subunit [K11690]
- QUB73_04535: TRAP transporter large permease subunit [K11690]
- QUB73_04860: TRAP transporter large permease [K11690]
- QUB73_05320: TRAP transporter large permease subunit [K11690]
- QUB73_06835: TRAP transporter large permease subunit [K11690]
- QUB73_06975: TRAP transporter large permease subunit [K11690]
- QUB73_07300: TRAP transporter large permease [K11690]
- QUB73_07360: TRAP transporter large permease [K11690]
- QUB73_07600: TRAP transporter large permease [K11690]
- QUB73_09100: TRAP transporter large permease subunit [K11690]
- QUB73_09125: TRAP transporter large permease [K11690]
- QUB73_09640: TRAP transporter large permease subunit [K11690]
- QUB73_10615: TRAP transporter large permease [K11690]
- QUB73_11510: TRAP transporter large permease [K11690]
- QUB73_12185: TRAP transporter large permease subunit [K11690]
- QUB73_17315: TRAP transporter large permease subunit [K11690]
- QUB73_19115: TRAP transporter large permease [K11690]
- QUB73_19270: TRAP transporter large permease [K11690]
- QUB73_20425: TRAP transporter large permease subunit [K11690]
- QUB73_20860: TRAP transporter large permease [K11690]
- QUB73_21725: TRAP transporter large permease [K11690]
- QUB73_22900: TRAP transporter large permease [K11690]
- QUB73_23855: TRAP transporter large permease [K11690]
- QUB73_23995: TRAP transporter large permease subunit [K11690]
- QUB73_25720: TRAP transporter large permease [K11690]
- QUB73_28040: TRAP transporter large permease [K11690]
- QUB73_28265: TRAP transporter large permease [K11690]
- QUB73_28370: TRAP transporter large permease [K11690]
- QUB73_28405: TRAP transporter large permease [K11690]
- QUB73_28750: TRAP transporter large permease subunit [K11690]
- QUB73_29655: TRAP transporter large permease subunit [K11690]
- QUB73_30105: TRAP transporter large permease [K11690]
- QUB73_30210: TRAP transporter large permease [K11690]
- QUB73_22010: PAS domain S-box protein [K14986; EC 2.7.13.3]
- QUB73_21995: helix-turn-helix domain-containing protein [K15861]
- QUB73_08050: sigma-54 dependent transcriptional regulator [K10943]
- QUB73_10020: response regulator [K13815]
- QUB73_23685: Crp/Fnr family transcriptional regulator [K10914]
- QUB73_24430: Crp/Fnr family transcriptional regulator [K10914]
- QUB73_26085: glutaminase [K01425; EC 3.5.1.2]
- QUB73_01520: ActS/PrrB/RegB family redox-sensitive histidine kinase [K15011; EC 2.7.13.3]
- QUB73_01525: ActR/PrrA/RegA family redox response regulator transcription factor [K15012]
- petA (QUB73_08190): (GenBank) ubiquinol-cytochrome c reductase iron-sulfur subunit [K00411; EC 7.1.1.8]
- QUB73_08195: cytochrome b/b6 [K00412]
- QUB73_08200: cytochrome c1 [K00413]
- QUB73_06950: c-type cytochrome [K08738]
- QUB73_23775: cytochrome c family protein [K08738]
- QUB73_26200: cytochrome c family protein [K08738]
- QUB73_29245: cytochrome c family protein [K08738]
- ccoN (QUB73_21955): (GenBank) cytochrome-c oxidase, cbb3-type subunit I [K00404; EC 7.1.1.9]
- ccoO (QUB73_21950): (GenBank) cytochrome-c oxidase, cbb3-type subunit II [K00405]
- QUB73_21945: cbb3-type cytochrome c oxidase subunit 3 [K00407]
- ccoP (QUB73_21940): (GenBank) cytochrome-c oxidase, cbb3-type subunit III [K00406]
- QUB73_17340: cytochrome ubiquinol oxidase subunit I [K00425; EC 7.1.1.7]
- cydB (QUB73_17335): (GenBank) cytochrome d ubiquinol oxidase subunit II [K00426; EC 7.1.1.7]
- cydX (QUB73_17330): (GenBank) cytochrome bd-I oxidase subunit CydX [K00424; EC 7.1.1.7]
- QUB73_06270: TolC family outer membrane protein [K12340]
- QUB73_16085: TolC family outer membrane protein [K12340]
- QUB73_27525: TolC family protein [K12340]
- QUB73_16945: polysaccharide biosynthesis/export family protein [K01991]
- QUB73_18605: polysaccharide biosynthesis/export family protein [K01991]
- QUB73_03130: low molecular weight protein-tyrosine-phosphatase [K25307; EC 3.1.3.48]
- QUB73_18600: exopolysaccharide transport family protein [K16692; EC 2.7.10.3]
- wecB (QUB73_21185): (GenBank) UDP-N-acetylglucosamine 2-epimerase (non-hydrolyzing) [K01791; EC 5.1.3.14]
- wecC (QUB73_21180): (GenBank) UDP-N-acetyl-D-mannosamine dehydrogenase [K02472; EC 1.1.1.336]
